A KEGG organism pathway
Organism: Pseudomonas kribbensis (Prokaryotes > Bacteria > other Gammaproteobacteria > Pseudomonas)
Derived from the reference map by orthology, which does not show that the pathway is active here.
Only part of this genome's gene assignments is listed here.

[Reactions]
2-Hydroxy-2,4-pentadienoate => 4-Hydroxy-2-oxopentanoate. 2-Hydroxy-2,4-pentadienoate + H2O <=> 4-Hydroxy-2-oxopentanoate (R02601, EC 4.2.1.80). Catalysed by 2-keto-4-pentenoate hydratase: DLD99_14435, DLD99_14505; 2-oxopent-4-enoate/cis-2-oxohex-4-enoate hydratase: DLD99_14750.
4-Hydroxy-2-oxopentanoate => Pyruvate + Acetaldehyde. Acetaldehyde + Pyruvate <=> 4-Hydroxy-2-oxopentanoate (R00750, EC 4.1.3.39). Catalysed by 4-hydroxy 2-oxovalerate aldolase: dmpG (DLD99_14425), dmpG (DLD99_14495); 4-hydroxy-2-oxovalerate/4-hydroxy-2-oxohexanoate aldolase: dmpG (DLD99_14740).
Acetaldehyde => Acetyl-CoA. Acetaldehyde + CoA + NAD+ <=> Acetyl-CoA + NADH + H+ (R00228, EC 1.2.1.10). Catalysed by acetaldehyde dehydrogenase: DLD99_14430, DLD99_14500; acetaldehyde/propanal dehydrogenase: DLD99_14745.
2-Hydroxymuconate <=> gamma-Oxalocrotonate (R03966, EC 5.3.2.6). Catalysed by 4-oxalocrotonate tautomerase: DLD99_01535.

The pathway described above: Dioxin degradation - Pseudomonas kribbensis
KEGG pathway pke00621
Class: Metabolism > Xenobiotics biodegradation and metabolism
